Organism: Ostreococcus lucimarinus
Source: MapMan bin assignment (Mercator4 X4, Ensembl Plants 39)

TFC1/Tau95 component (1):
- OSTLU_31509 (hypothetical protein)

TFC4/Tau131 component (1):
OSTLU_37252

MapMan bin: RNA biosynthesis > RNA polymerase III-dependent transcription > TFIIIc transcription factor complex
Identifier: 15.4.4
Parent bin: RNA biosynthesis > RNA polymerase III-dependent transcription
Child terms with annotated genes: RNA biosynthesis > RNA polymerase III-dependent transcription > TFIIIc transcription factor complex > TFC1/Tau95 component (1); RNA biosynthesis > RNA polymerase III-dependent transcription > TFIIIc transcription factor complex > TFC4/Tau131 component (1)
